MapMan bin: Multi-process regulation > phosphatidylinositol and inositol phosphate system > biosynthesis > inositol phosphate kinase activities > inositol polyphosphate kinase (ITPK)
Species: Magnolia biondii
Database: MapMan bin assignment (PLAZA 5.0)
Identifier: 27.5.1.5.3
Parent bin: Multi-process regulation > phosphatidylinositol and inositol phosphate system > biosynthesis > inositol phosphate kinase activities

Genes assigned to this bin (4):
MBI04_g20349_MAGBIO, MBI16_g41121_MAGBIO, MBI19_g25613_MAGBIO, MBI16_g05032_MAGBIO
